UMP biosynthesis via salvage pathway in Pseudanabaena biceps PCC 7429

Class: Pyrimidine metabolism. Proteins placed by automatic annotation (unreviewed entries).

Sub-pathway: UMP from uracil
Step 1 of 1: uracil phosphoribosyltransferase (EC 2.4.2.9). Genes: Pse7429DRAFT_4104 (L8MW96)
  UMP + diphosphate = 5-phospho-alpha-D-ribose 1-diphosphate + uracil [RHEA:13017]
